Protoporphyrin-IX biosynthesis in Streptomyces spongiae

Class: Porphyrin-containing compound metabolism. Proteins placed by automatic annotation (unreviewed entries).

Sub-pathway: 5-aminolevulinate from L-glutamyl-tRNA(Glu)
Step 1 of 2: glutamyl-tRNA reductase (EC 1.2.1.70). Genes: hemA (FNH08_33110, A0A5N8XQX4)
  (S)-4-amino-5-oxopentanoate + tRNA(Glu) + NADP(+) = L-glutamyl-tRNA(Glu) + NADPH + H(+) [RHEA:12344]
Step 2 of 2: glutamate-1-semialdehyde 2,1-aminomutase (EC 5.4.3.8). Genes: hemL (FNH08_10000, A0A5N8XDG6)
  (S)-4-amino-5-oxopentanoate = 5-aminolevulinate [RHEA:14265]

Sub-pathway: coproporphyrinogen-III from 5-aminolevulinate
Step 1 of 4: porphobilinogen synthase (EC 4.2.1.24). Genes: hemB (FNH08_33090, A0A5N8XR08)
  2 5-aminolevulinate = porphobilinogen + 2 H2O + H(+) [RHEA:24064]
Step 4 of 4: uroporphyrinogen decarboxylase (EC 4.1.1.37). Genes: hemE (FNH08_20980, A0A5N8XJA3)
  uroporphyrinogen III + 4 H(+) = coproporphyrinogen III + 4 CO2 [RHEA:19865]
